Protoporphyrin-IX biosynthesis in Mycobacterium dioxanotrophicus

Class: Porphyrin-containing compound metabolism. Proteins placed by automatic annotation (unreviewed entries).

Sub-pathway: 5-aminolevulinate from L-glutamyl-tRNA(Glu)
Step 1 of 2: glutamyl-tRNA reductase (EC 1.2.1.70). Genes: hemA (BTO20_05070, A0A1Y0BYT1)
  (S)-4-amino-5-oxopentanoate + tRNA(Glu) + NADP(+) = L-glutamyl-tRNA(Glu) + NADPH + H(+) [RHEA:12344]
Step 2 of 2: glutamate-1-semialdehyde 2,1-aminomutase (EC 5.4.3.8). Genes: hemL (BTO20_05225, A0A1Y0CEF6)
  (S)-4-amino-5-oxopentanoate = 5-aminolevulinate [RHEA:14265]

Sub-pathway: coproporphyrinogen-III from 5-aminolevulinate
Step 1 of 4: porphobilinogen synthase (EC 4.2.1.24). Genes: BTO20_05085 (A0A1Y0BYQ2)
  2 5-aminolevulinate = porphobilinogen + 2 H2O + H(+) [RHEA:24064]
Step 4 of 4: uroporphyrinogen decarboxylase (EC 4.1.1.37). Genes: hemE (BTO20_21230, A0A1Y0C666)
  uroporphyrinogen III + 4 H(+) = coproporphyrinogen III + 4 CO2 [RHEA:19865]
